# Carbohydrate metabolism > nucleotide sugar biosynthesis > UDP-N-acetylglucosamine biosynthesis > de novo biosynthesis

Organism: Petunia axillaris
Source: MapMan bin assignment (PLAZA 5.0)

Carbohydrate metabolism > nucleotide sugar biosynthesis > UDP-N-acetylglucosamine biosynthesis > de novo biosynthesis > glutamine:fructose-6-phosphate amidotransferase (2):
Peaxi162Scf00071g01043, Peaxi162Scf00694g00440

Carbohydrate metabolism > nucleotide sugar biosynthesis > UDP-N-acetylglucosamine biosynthesis > de novo biosynthesis > glucosamine 6-phosphate N-acetyltransferase (2):
Peaxi162Scf00006g00016, Peaxi162Scf00068g02511

Carbohydrate metabolism > nucleotide sugar biosynthesis > UDP-N-acetylglucosamine biosynthesis > de novo biosynthesis > N-acetylglucosamine-phosphate mutase (1):
Peaxi162Scf00084g00922

Carbohydrate metabolism > nucleotide sugar biosynthesis > UDP-N-acetylglucosamine biosynthesis > de novo biosynthesis > UDP-N-acetylglucosamine pyrophosphorylase (1):
Peaxi162Scf00199g00517

Identifier: 3.13.9.1
Parent bin: Carbohydrate metabolism > nucleotide sugar biosynthesis > UDP-N-acetylglucosamine biosynthesis
Child terms with annotated genes: Carbohydrate metabolism > nucleotide sugar biosynthesis > UDP-N-acetylglucosamine biosynthesis > de novo biosynthesis > glutamine:fructose-6-phosphate amidotransferase (2); Carbohydrate metabolism > nucleotide sugar biosynthesis > UDP-N-acetylglucosamine biosynthesis > de novo biosynthesis > glucosamine 6-phosphate N-acetyltransferase (2); Carbohydrate metabolism > nucleotide sugar biosynthesis > UDP-N-acetylglucosamine biosynthesis > de novo biosynthesis > N-acetylglucosamine-phosphate mutase (1); Carbohydrate metabolism > nucleotide sugar biosynthesis > UDP-N-acetylglucosamine biosynthesis > de novo biosynthesis > UDP-N-acetylglucosamine pyrophosphorylase (1)
